MapMan bin: Photosynthesis > photophosphorylation > photosystem II > repair and reassembly cycle > stabilizing factor (ELIP)
Species: Olea europaea
Database: MapMan bin assignment (PLAZA 5.0)
Identifier: 1.1.1.4.3
Parent bin: Photosynthesis > photophosphorylation > photosystem II > repair and reassembly cycle

Genes assigned to this bin (3):
- Oeu010310.1
- Oeu010311.1
- Oeu043472.1
